Virion - Ebolavirus, Lyssavirus and Morbillivirus - Salvelinus namaycush (lake trout)
KEGG pathway snh03265
Organism: Salvelinus namaycush (lake trout) (Eukaryotes > Animals > Fishes > other Teleostei)
The steps and any description are KEGG's general ones. This genome's genes are matched to them by orthology.
Class: Genetic Information Processing > Information processing in viruses

[Genes]
* nradd (120031322): tumor necrosis factor receptor superfamily member 16 [K02583]
* 120034288: tumor necrosis factor receptor superfamily member 16-like [K02583]
* 120042766: tumor necrosis factor receptor superfamily member 16-like [K02583]
* 120059264: membrane cofactor protein-like isoform X1 [K04007]
* 120042180: acetylcholine receptor subunit alpha-like [K04803]
* 120050540: acetylcholine receptor subunit alpha-like [K04803]
* 120057785: acetylcholine receptor subunit alpha-like [K04803]
* 120064005: acetylcholine receptor subunit alpha [K04803]
* 120028438: neural cell adhesion molecule 1-like [K06491]
* 120031229: neural cell adhesion molecule 1-like [K06491]
* 120033168: neural cell adhesion molecule 2-like [K06491]
* ncam1a (120043867): neural cell adhesion molecule 1a [K06491]
* 120047214: neural cell adhesion molecule 1-like [K06491]
* 120047216: neural cell adhesion molecule 1-like [K06491]
* 120050711: neural cell adhesion molecule 2-like [K06491]
* 120057429: neural cell adhesion molecule 1-like [K06491]
* 120020638: nectin-4-like [K06593]
* 120030242: nectin-4-like [K06593]
* 120049675: nectin-4-like [K06593]
* 120056063: nectin-4-like isoform X1 [K06593]
* 120020252: NPC intracellular cholesterol transporter 1-like [K12385]
* 120055994: NPC intracellular cholesterol transporter 1-like isoform X1 [K12385]
